MapMan bin: Photosynthesis > photophosphorylation > cytochrome b6/f complex > assembly > CCS cytochrome f/c6 maturation system (system II) > assembly factor (Ccs5/CcdA)
Species: Cucumis sativus
Database: MapMan bin assignment (MapMan store resource 536)
Identifier: 1.1.2.9.2.3
Parent bin: Photosynthesis > photophosphorylation > cytochrome b6/f complex > assembly > CCS cytochrome f/c6 maturation system (system II)

Genes assigned to this bin (1):
- csav3_3g005970
